MapMan bin: Cellular respiration > oxidative phosphorylation > ATP synthase complex > peripheral MF1 subcomplex > subunit alpha
Species: Medicago truncatula
Database: MapMan bin assignment (PLAZA 5.0)
Identifier: 2.4.6.2.1
Parent bin: Cellular respiration > oxidative phosphorylation > ATP synthase complex > peripheral MF1 subcomplex

Genes assigned to this bin (1):
- Medtr0212s0040
